DNA replication - Streptococcus agalactiae NEM316 (serotype III)
KEGG pathway san03030
Organism: Streptococcus agalactiae NEM316 (serotype III) (Prokaryotes > Bacteria > Bacilli > Streptococcus)
The steps and any description are KEGG's general ones. This genome's genes are matched to them by orthology.
Class: Genetic Information Processing > Replication and repair

## Genes
- gbs1312: Unknown [K02342; EC 2.7.7.7]
- gbs1794: Unknown [K02342; EC 2.7.7.7]
- dnaE: DNA polymerase III (alpha subunit) [K02337; EC 2.7.7.7]
- polC: DNA polymerase III (alpha subunit) [K03763; EC 2.7.7.7]
- gbs0846: Unknown [K02343; EC 2.7.7.7]
- gbs1625: Unknown [K02341; EC 2.7.7.7]
- gbs0807: Unknown [K02340; EC 2.7.7.7]
- dnaN: beta subunit of DNA polymerase III [K02338; EC 2.7.7.7]
- dnaC: replicative DNA helicase DnaC [K02314; EC 5.6.2.3]
- dnaG: DNA primase [K02316; EC 2.7.7.101]
- gbs0178: Unknown [K03111]
- gbs0394: unknown [K03111]
- gbs0724: Unknown [K03111]
- gbs0985: unknown [K03111]
- gbs1758: Unknown [K03111]
- gbs1047: Unknown [K03470; EC 3.1.26.4]
- gbs1767: Unknown [K03471; EC 3.1.26.4]
- polA: DNA polymerase I [K02335; EC 2.7.7.7]
- gbs0868: Unknown [K01972; EC 6.5.1.2]
